One subsystem of EMBL GEMs Oenococcus oeni PSU 1, a genome-scale metabolic model of Oenococcus oeni PSU 1: 35 reactions and 1 gene.
The model file names no subsystems; reactions are grouped by the subsystem or pathway that their identifiers have in BiGG, VMH, KEGG or MetaCyc, so a group may be only a fragment of its pathway.

- 3 Hydroxyphenylacetic acid [extracellular space] <-> 3 Hydroxyphenylacetic acid [periplasm]. 3 hydroxyphenylacetic acid transport via diffusion extracellular to periplasm, encoded by WP_002821447.1.
- L-alanine-D-glutamate-meso-2,6-diaminoheptanedioate [extracellular space] <-> L-alanine-D-glutamate-meso-2,6-diaminoheptanedioate [periplasm]. LalaDgluMdap (tripeptide) transport via diffusion (extracellular to periplasm), no gene assigned.
- L-alanine-D-glutamate-meso-2,6-diaminoheptanedioate-D-alanine [extracellular space] <-> L-alanine-D-glutamate-meso-2,6-diaminoheptanedioate-D-alanine [periplasm]. LalaDgluMdapDala (pentapeptide) transport via diffusion (extracellular to periplasm), no gene assigned.
- 5-Dehydro-D-gluconate [extracellular space] <-> 5-Dehydro-D-gluconate [periplasm]. 5-Dehydro-D-gluconate transport via diffusion (extracellular to periplasm), no gene assigned.
- 4-Aminobutanoate [extracellular space] <-> 4-Aminobutanoate [periplasm]. 4-aminobutyrate transport via diffusion (extracellular to periplasm), no gene assigned.
- N-Acetylmuramate [extracellular space] -> N-Acetylmuramate [periplasm]. N-acetylmuramate transport via diffusion (extracellular to periplasm), no gene assigned.
- Adenine [extracellular space] <-> Adenine [periplasm]. Adenine transport via diffusion (extracellular to periplasm), no gene assigned.
- L-Alanine [extracellular space] <-> L-Alanine [periplasm]. L-alanine transport via diffusion (extracellular to periplasm), no gene assigned.
- N-Acetyl-D-glucosamine(anhydrous)N-Acetylmuramic acid [extracellular space] <-> N-Acetyl-D-glucosamine(anhydrous)N-Acetylmuramic acid [periplasm]. GlcNAc-anhMurNAc transport via diffusion (extracellular to periplasm), no gene assigned.
- L-Arginine [extracellular space] <-> L-Arginine [periplasm]. L-arginine transport via diffusion (extracellular to periplasm), no gene assigned.
- Beta-Alanine [extracellular space] <-> Beta-Alanine [periplasm]. Beta-alanine transport via diffusion (extracellular to periplasm), no gene assigned.
- Cadmium [extracellular space] <-> Cadmium [periplasm]. Cadmium (Cd+2) transport via diffusion (extracellular to periplasm), no gene assigned.
- Cellobiose [extracellular space] <-> Cellobiose [periplasm]. Cellobiose transport transport via diffusion extracellular to periplasm, encoded by WP_002821447.1.
- Cellobiose [periplasm] -> Cellobiose [cytosol]. Cellobiose transport via permease, no gene assigned.
- Chloride [extracellular space] <-> Chloride [periplasm]. Chloride (Cl-1) transport via diffusion (extracellular to periplasm), no gene assigned.
- Cu+ [extracellular space] <-> Cu+ [periplasm]. Copper (Cu+1) transport via diffusion (extracellular to periplasm), no gene assigned.
- L-Cysteine [extracellular space] <-> L-Cysteine [periplasm]. L-cysteine transport via diffusion (extracellular to periplasm), no gene assigned.
- D Arabinose [extracellular space] <-> D Arabinose [periplasm]. D-arabinose transport via diffusion (extracellular to periplasm), encoded by WP_002821447.1.
- Deoxyribose [extracellular space] <-> Deoxyribose [periplasm]. Deoxyribose transport via diffusion extracellular to periplasm, no gene assigned.
- D-Serine [extracellular space] <-> D-Serine [periplasm]. D-serine transport via diffusion (extracellular to periplasm), no gene assigned.
- Fe2+ [extracellular space] <-> Fe2+ [periplasm]. Iron (II) transport via diffusion (extracellular to periplasm), no gene assigned.
- Sn-Glycero-3-phosphoethanolamine [extracellular space] <-> Sn-Glycero-3-phosphoethanolamine [periplasm]. Glycero-3-phosphoethanolamine transport via diffusion (extracellular to periplasm), no gene assigned.
- L-Glutamate [extracellular space] <-> L-Glutamate [periplasm]. L-glutamate transport via diffusion (extracellular to periplasm), no gene assigned.
- Glycine [extracellular space] <-> Glycine [periplasm]. Glycine transport via diffusion (extracellular to periplasm), no gene assigned.
- H2O [extracellular space] <-> H2O [periplasm]. H2O transport via diffusion (extracellular to periplasm), spontaneous (no gene).
- L-Lysine [extracellular space] <-> L-Lysine [periplasm]. L-lysine transport via diffusion (extracellular to periplasm), no gene assigned.
- Magnesium [extracellular space] <-> Magnesium [periplasm]. Magnesium (Mg+2) transport via diffusion (extracellular to periplasm), no gene assigned.
- Mn2+ [extracellular space] <-> Mn2+ [periplasm]. Manganese (Mn+2) transport via diffusion (extracellular to periplasm), no gene assigned.
- Ammonium [extracellular space] <-> Ammonium [periplasm]. Ammonia transport via diffusion (extracellular to periplasm), spontaneous (no gene).
- Ornithine [extracellular space] <-> Ornithine [periplasm]. Ornithine transport via diffusion (extracellular to periplasm), no gene assigned.
- Phosphate [extracellular space] <-> Phosphate [periplasm]. Phosphate transport via diffusion (extracellular to periplasm), no gene assigned.
- Putrescine [extracellular space] <-> Putrescine [periplasm]. Putrescine transport via diffusion (extracellular to periplasm), no gene assigned.
- Pyruvate [extracellular space] <-> Pyruvate [periplasm]. Pyruvate transport via diffusion (extracellular to periplasm), no gene assigned.
- Uracil [extracellular space] <-> Uracil [periplasm]. Uracil transport via diffusion (extracellular to periplasm), no gene assigned.
- D-Xylose [extracellular space] <-> D-Xylose [periplasm]. D-xylose transport via diffusion (extracellular to periplasm), no gene assigned.

Subsystem: Transport, Outer Membrane Porin